MapMan bin: Protein biosynthesis > ribosome biogenesis > large ribosomal subunit (LSU) > LSU proteome > component RPL15
Species: Utricularia gibba
Database: MapMan bin assignment (PLAZA 5.0)
Identifier: 17.1.2.1.16
Parent bin: Protein biosynthesis > ribosome biogenesis > large ribosomal subunit (LSU) > LSU proteome

Genes assigned to this bin (3):
- unitig_0.g219
- unitig_60.g25716
- unitig_747.g21437
